Pathway: Arginine biosynthesis - Blautia sp. SC05B48
KEGG pathway blab00220
Organism: Blautia sp. SC05B48 (Prokaryotes > Bacteria > Clostridia > Blautia)
Projected from a reference pathway through KEGG orthologs, so not all of it need apply to this organism.
Class: Metabolism > Amino acid metabolism

Ornithine biosynthesis, glutamate => ornithine (module M00028, complete in this genome)
Step 1: L-Glutamate => N-Acetyl-L-glutamate. Acetyl-CoA + L-Glutamate <=> CoA + N-Acetyl-L-glutamate (R00259, EC 2.3.1.1). Catalysed by glutamate N-acetyltransferase / amino-acid N-acetyltransferase: argJ (EYS05_09975).
Step 2: N-Acetyl-L-glutamate => N-Acetyl-L-glutamate 5-phosphate. ATP + N-Acetyl-L-glutamate <=> ADP + N-Acetyl-L-glutamate 5-phosphate (R02649, EC 2.7.2.8). Catalysed by acetylglutamate kinase: argB (EYS05_09980).
Step 3: N-Acetyl-L-glutamate 5-phosphate => N-Acetyl-L-glutamate 5-semialdehyde. N-Acetyl-L-glutamate 5-semialdehyde + Orthophosphate + NADP+ <=> N-Acetyl-L-glutamate 5-phosphate + NADPH + H+ (R03443, EC 1.2.1.38). Catalysed by N-acetyl-gamma-glutamyl-phosphate reductase: EYS05_09970.
Step 4: N-Acetyl-L-glutamate 5-semialdehyde => N-Acetylornithine. N-Acetylornithine + 2-Oxoglutarate <=> N-Acetyl-L-glutamate 5-semialdehyde + L-Glutamate (R02283, EC 2.6.1.11). Catalysed by acetylornithine/N-succinyldiaminopimelate aminotransferase: EYS05_02020, EYS05_09985.
Step 5: N-Acetylornithine <=> L-Ornithine. N-Acetylornithine + L-Glutamate <=> L-Ornithine + N-Acetyl-L-glutamate (R02282, EC 2.3.1.35). Catalysed by glutamate N-acetyltransferase / amino-acid N-acetyltransferase: argJ.

Arginine biosynthesis, ornithine => arginine (module M00844, complete in this genome)
Step 1: Carbamoyl phosphate + L-Ornithine => L-Citrulline. Carbamoyl phosphate + L-Ornithine <=> Orthophosphate + L-Citrulline (R01398, EC 2.1.3.3). Catalysed by ornithine carbamoyltransferase: argF (EYS05_06250).
Step 2: L-Citrulline + L-Aspartate => N-(L-Arginino)succinate. ATP + L-Citrulline + L-Aspartate <=> AMP + Diphosphate + N-(L-Arginino)succinate (R01954, EC 6.3.4.5). Catalysed by argininosuccinate synthase: EYS05_09965.
Step 3: N-(L-Arginino)succinate => L-Arginine + Fumarate. N-(L-Arginino)succinate <=> Fumarate + L-Arginine (R01086, EC 4.3.2.1). Catalysed by argininosuccinate lyase: argH (EYS05_00845).

Ornithine-ammonia cycle (module M00978, partly present)
Step 1: Ammonia => L-Glutamine. ATP + L-Glutamate + Ammonia <=> ADP + Orthophosphate + L-Glutamine (R00253, EC 6.3.1.2). Catalysed by glutamine synthetase: glnA (EYS05_00720), EYS05_00750, EYS05_10825.
Step 2: L-Glutamine => Carbamoyl phosphate. 2 ATP + L-Glutamine + HCO3- + H2O <=> 2 ADP + Orthophosphate + L-Glutamate + Carbamoyl phosphate (R00575, EC 6.3.5.5). Catalysed by carbamoyl-phosphate synthase large subunit: carB (EYS05_02850); carbamoyl-phosphate synthase small subunit: EYS05_02855.
Step 3: Carbamoyl phosphate => L-Citrulline. Reaction R01398 (argF), as in step 1 of module M00844.
Step 4: L-Citrulline => N-(L-Arginino)succinate. Reaction R01954 (EYS05_09965), as in step 2 of module M00844.
Step 5: N-(L-Arginino)succinate => L-Arginine. Reaction R01086 (argH), as in step 3 of module M00844.
Step 6: L-Arginine => CO2 + Ammonia. Reaction R13308. No gene is listed for this step.

Further reactions
- L-Glutamate <=> Ammonia. L-Glutamate + NAD+ + H2O <=> 2-Oxoglutarate + Ammonia + NADH + H+ (R00243, EC 1.4.1.3). Catalysed by glutamate dehydrogenase (NAD(P)+): EYS05_08420.
- Ammonia <=> Carbamoyl phosphate. ATP + Ammonia + HCO3- <=> ADP + Carbamoyl phosphate + H2O (R00150, EC 2.7.2.2). Catalysed by carbamate kinase: EYS05_09310.
- L-Glutamate <=> Ammonia. L-Glutamate + NADP+ + H2O <=> 2-Oxoglutarate + Ammonia + NADPH + H+ (R00248, EC 1.4.1.3, 1.4.1.4). Catalysed by glutamate dehydrogenase (NAD(P)+): EYS05_08420; glutamate dehydrogenase (NADP+): EYS05_12545.
- L-Glutamine => Ammonia. L-Glutamine + H2O <=> L-Glutamate + Ammonia (R00256, EC 6.3.5.5). Catalysed by carbamoyl-phosphate synthase large subunit: carB; carbamoyl-phosphate synthase small subunit: EYS05_02855.
- 2-Oxoglutarate => L-Glutamate. L-Alanine + 2-Oxoglutarate <=> Pyruvate + L-Glutamate (R00258, EC 2.6.1.2). Catalysed by alanine-synthesizing transaminase: EYS05_12550.
- 2-Oxoglutarate => L-Glutamate. L-Aspartate + 2-Oxoglutarate <=> Oxaloacetate + L-Glutamate (R00355, EC 2.6.1.1). Catalysed by aspartate aminotransferase: EYS05_08500.

Modules complete in this genome
- Ornithine biosynthesis, glutamate => ornithine (M00028)
- Arginine biosynthesis, ornithine => arginine (M00844)
